Organism: Jatropha curcas. Proteins placed by automatic annotation (unreviewed entries).

Member: glycine hydroxymethyltransferase (EC 2.1.2.1). Genes: JCGZ_12023 (A0A067K951), JCGZ_12630 (A0A067KK26), JCGZ_07691 (A0A067KPA8), JCGZ_01085 (A0A067KWI2), JCGZ_04997 (A0A067L2W3), JCGZ_15927 (A0A067LAI0)
  (6R)-5,10-methylene-5,6,7,8-tetrahydrofolate + glycine + H2O = (6S)-5,6,7,8-tetrahydrofolate + L-serine [RHEA:15481]
Member: methylenetetrahydrofolate reductase (NADH) (EC 1.5.1.54); methylenetetrahydrofolate reductase [NAD(P)H] (EC 1.5.1.20). Genes: JCGZ_19242 (A0A067KCG2)
  (6S)-5-methyl-5,6,7,8-tetrahydrofolate + NAD(+) = (6R)-5,10-methylene-5,6,7,8-tetrahydrofolate + NADH + H(+) [RHEA:19821]
Member: formate--tetrahydrofolate ligase (EC 6.3.4.3). Genes: JCGZ_19171 (A0A067LJ73)
  (6S)-5,6,7,8-tetrahydrofolate + formate + ATP = (6R)-10-formyltetrahydrofolate + ADP + phosphate [RHEA:20221]

Pathway: tetrahydrofolate interconversion (one-carbon metabolism) in Jatropha curcas.
